Formaldehyde degradation in Oleomonas cavernae

Class: One-carbon metabolism. Proteins placed by automatic annotation (unreviewed entries).

Sub-pathway: formate from formaldehyde (glutathione route)
Step 1 of 3: S-(hydroxymethyl)glutathione synthase (EC 4.4.1.22). Genes: gfa (D3874_26060, A0A418VTW3), gfa (D3874_09075, A0A418WB43)
  S-(hydroxymethyl)glutathione = glutathione + formaldehyde [RHEA:22488]
